MapMan bin: DNA damage response > nucleotide excision repair (NER) > multi-functional TFIIh complex > core module > subunit SSL2/XPB
Species: Solanum lycopersicum
Database: MapMan bin assignment (PLAZA 5.0)
Identifier: 14.6.3.2.3
Parent bin: DNA damage response > nucleotide excision repair (NER) > multi-functional TFIIh complex > core module

Genes assigned to this bin (1):
- LOC101251406 (general transcription and DNA repair factor IIH helicase/translocase subunit XPB1)
